Organism: Rhodoblastus sphagnicola. Proteins placed by automatic annotation (unreviewed entries).

Other members. Genes: CCR94_19390 (A0A2S6MZ50)

Pathway: UDP-alpha-D-xylose biosynthesis (nucleotide-sugar biosynthesis) in Rhodoblastus sphagnicola.
